EMBL GEMs Streptomyces ghanaensis ATCC 14672: 4 hydroxyphenylacetate catabolism
Organism: Streptomyces ghanaensis ATCC 14672
5 reactions and 6 genes.
The model file names no subsystems; reactions are grouped by the subsystem or pathway that their identifiers have in BiGG, VMH, KEGG or MetaCyc, so a group may be only a fragment of its pathway.

1. 4 hydroxyphenylacetate 3 monooxygenase FADH2, EC 1.14.14.9
   FADH2 + O2 + 4-Hydroxyphenylacetate → FAD + H2O + 3-4-Dihydroxyphenylacetate  (cytosol)
   Genes: WP_026085644.1

2. 3 4 dihydroxyphenylacetate 2 3 dioxygenase, EC 1.13.11.15
   O2 + 3-4-Dihydroxyphenylacetate → H+ + 2-Hydroxy-5-carboxymethylmuconate-Semialdehyde  (cytosol)

3. 4 carboxy 2 hydroxymuconate 6 semialdehyde dehydrogenase, EC 1.2.1.60
   H2O + NAD+ + 2-Hydroxy-5-carboxymethylmuconate-Semialdehyde → 2 H+ + NADH + 5-Carboxymethyl-2-hydroxymuconate  (cytosol)
   Genes: WP_004991441.1

4. 4 hydroxyphenylacetate 3 monooxygenase nadh, EC 1.14.14.9
   H+ + NADH + O2 + 4-Hydroxyphenylacetate → H2O + NAD+ + 3-4-Dihydroxyphenylacetate  (cytosol)
   Genes: WP_004991373.1 or WP_026085644.1 or (WP_004991373.1 and WP_026085644.1)

5. 5 carboxy 2 oxohept 3 enedioate decarboxylation
   H+ + 5-Carboxy-2-oxohept-3-enedioate → CO2 + 2-Hydroxyhepta-2-4-dienedioate  (cytosol)
   Genes: WP_004979238.1 or WP_004987601.1 or WP_016824306.1